PRPP Biosynthesis (SMP0435586)

Organism: Methylococcus capsulatus
Category: Metabolite Pathway / Metabolic
Propagated by homology from SMP0000926

Reactions among these elements
1. D-Ribose 5-phosphate + Adenosine triphosphate => Adenosine monophosphate + Hydrogen Ion + Phosphoribosyl pyrophosphate; catalysed by ribose-phosphate pyrophosphokinase

Proteins
Ribose-phosphate pyrophosphokinase; Guanylate kinase

Genes in the diagram
prsA, gmk

Compounds and other labels in the diagram
Adenosine diphosphate; Adenosine monophosphate; Adenosine triphosphate; D-Ribose 5-phosphate; Hydrogen Ion; Magnesium; Phosphate; Phosphoribosyl pyrophosphate; Protein; Ribose 1,5-bisphosphate; Ribose 1-phosphate

Description
The biosynthesis of phosphoribosyl pyrophosphate begins as a product of the pentose phosphate and D-ribose 5-phosphate interaction. When catalyzed with a phosphopentomutase, the product is a ribose 1-phosphate. Ribose 1-phosphate can interact spontaneously with ATP resulting in a release of hydrogen ion, ADP and a ribose 1,5-biphosphate. Ribose 1,5-biphosphate is then phosphorylated through a ribose 1,5-bisphosphokinase resulting in the release of ADP and phosphoribosyl pyrophosphate. Phosphoribosyl pyrophosphate will then participate in the purine nucleotides de novo biosynthesis pathway. Alternatively pentose phosphate and D-ribose 5-phosphate's interaction can be phosphorylated through an ATP driven ribose-phosphate diphosphokinase resulting in a release of a hydrogen ion, an AMP and a phosphoribosyl pyrophosphate which will again participate in the purine nucleotides de novo biosynthesis pathway.